Tetrahydrofolate interconversion in Arenimonas donghaensis DSM 18148 = HO3-R19

Class: One-carbon metabolism. Proteins placed by automatic annotation (unreviewed entries).

Member: glycine hydroxymethyltransferase (EC 2.1.2.1). Genes: glyA (N788_06590, A0A087MG38)
  (6R)-5,10-methylene-5,6,7,8-tetrahydrofolate + glycine + H2O = (6S)-5,6,7,8-tetrahydrofolate + L-serine [RHEA:15481]
Member: methylenetetrahydrofolate reductase (NADH) (EC 1.5.1.54); methylenetetrahydrofolate reductase [NAD(P)H] (EC 1.5.1.20). Genes: N788_06945 (A0A087MFX3)
  (6S)-5-methyl-5,6,7,8-tetrahydrofolate + NAD(+) = (6R)-5,10-methylene-5,6,7,8-tetrahydrofolate + NADH + H(+) [RHEA:19821]
Member: methenyltetrahydrofolate cyclohydrolase (EC 3.5.4.9); methylenetetrahydrofolate dehydrogenase (NADP(+)) (EC 1.5.1.5). Genes: folD (N788_01250, A0A087MLS0)
  (6R)-5,10-methenyltetrahydrofolate + H2O = (6R)-10-formyltetrahydrofolate + H(+) [RHEA:23700]
  (6R)-5,10-methylene-5,6,7,8-tetrahydrofolate + NADP(+) = (6R)-5,10-methenyltetrahydrofolate + NADPH [RHEA:22812]
